Tricarboxylic acid cycle in Fluviicoccus keumensis

Class: Carbohydrate metabolism. Proteins placed by automatic annotation (unreviewed entries).

Sub-pathway: isocitrate from oxaloacetate
Step 1 of 2: citrate synthase (unknown stereospecificity) (EC 2.3.3.16); citrate (Si)-synthase (EC 2.3.3.1). Genes: EV700_1739 (A0A4V2G5I2)
  oxaloacetate + acetyl-CoA + H2O = citrate + CoA + H(+) [RHEA:16845]
Step 1 of 2: citrate synthase (unknown stereospecificity) (EC 2.3.3.16); citrate (Si)-synthase (EC 2.3.3.1); 2-methylcitrate synthase (EC 2.3.3.5). Genes: EV700_1274 (A0A4Q7ZAR4)
  oxaloacetate + acetyl-CoA + H2O = citrate + CoA + H(+) [RHEA:16845]
  propanoyl-CoA + oxaloacetate + H2O = (2S,3S)-2-methylcitrate + CoA + H(+) [RHEA:23780]
Step 2 of 2: aconitate hydratase (EC 4.2.1.3); 2-methylisocitrate dehydratase (EC 4.2.1.99). Genes: EV700_1899 (A0A4Q7Z458)
  citrate = D-threo-isocitrate [RHEA:10336]
  (2S,3R)-3-hydroxybutane-1,2,3-tricarboxylate = 2-methyl-cis-aconitate + H2O [RHEA:17941]

Sub-pathway: succinate from succinyl-CoA (ligase route)
Step 1 of 1: succinate--CoA ligase (ADP-forming) (EC 6.2.1.5); succinate--CoA ligase (GDP-forming) (EC 6.2.1.4). Genes: sucD (EV700_1498, A0A4Q7Z991), sucC (EV700_1497, A0A4V2G631)
  succinate + ATP + CoA = succinyl-CoA + ADP + phosphate [RHEA:17661]
  GTP + succinate + CoA = succinyl-CoA + GDP + phosphate [RHEA:22120]

Sub-pathway: fumarate from succinate (eukaryal route)
Step 1 of 1: succinate dehydrogenase (EC 1.3.5.1). Genes: EV700_1742 (A0A4Q7Z5K9)
  a quinone + succinate = fumarate + a quinol [RHEA:40523]

Not placed at a step:
Other members. Genes: EV700_1741 (A0A4Q7Z3X6)
